Organism: Desulfobacter postgatei 2ac9. Proteins placed by automatic annotation (unreviewed entries).

Sub-pathway: XMP from IMP
Step 1 of 1: IMP dehydrogenase (EC 1.1.1.205). Genes: guaB (DespoDRAFT_03480, I5B6X9)
  IMP + NAD(+) + H2O = XMP + NADH + H(+) [RHEA:11708]

Pathway: XMP biosynthesis via de novo pathway (purine metabolism) in Desulfobacter postgatei 2ac9.
